Organism: Urocynchramus pylzowi. Proteins placed by automatic annotation (unreviewed entries).

Member: tRNA 4-demethylwyosine synthase (AdoMet-dependent) (EC 4.1.3.44). Genes: Tyw1 (UROPYL_R08770, A0A7K5THW9)
  N(1)-methylguanosine(37) in tRNA(Phe) + pyruvate + S-adenosyl-L-methionine = 4-demethylwyosine(37) in tRNA(Phe) + 5'-deoxyadenosine + L-methionine + CO2 + H2O [RHEA:36347]
Member: tRNA(Phe) 7-[(3-amino-3-carboxypropyl)-4-demethylwyosine(37)-N(4)]-methyltransferase (EC 2.1.1.282). Genes: Tyw3 (UROPYL_R14365, A0A7K5T3X7)
  4-demethyl-7-[(3S)-3-amino-3-carboxypropyl]wyosine(37) in tRNA(Phe) + S-adenosyl-L-methionine = 7-[(3S)-3-amino-3-carboxypropyl]wyosine(37) in tRNA(Phe) + S-adenosyl-L-homocysteine + H(+) [RHEA:36635]
Member: tRNA(Phe) {7-[3-amino-3-(methoxycarbonyl)propyl]wyosine(37)-N}-methoxycarbonyltransferase (EC 2.3.1.231); tRNA(Phe) [7-(3-amino-3-carboxypropyl)wyosine(37)-O]-methyltransferase (EC 2.1.1.290). Genes: Lcmt2 (UROPYL_R01382, A0A7K5SYI9)
  7-[(3S)-(3-amino-3-methoxycarbonyl)propyl]wyosine(37) in tRNA(Phe) + S-adenosyl-L-methionine + CO2 = wybutosine(37) in tRNA(Phe) + S-adenosyl-L-homocysteine + 2 H(+) [RHEA:37119]
  7-[(3S)-3-amino-3-carboxypropyl]wyosine(37) in tRNA(Phe) + S-adenosyl-L-methionine = 7-[(3S)-(3-amino-3-methoxycarbonyl)propyl]wyosine(37) in tRNA(Phe) + S-adenosyl-L-homocysteine [RHEA:36903]

Pathway: wybutosine-tRNA(Phe) biosynthesis (trna modification) in Urocynchramus pylzowi.
